Chorismate biosynthesis in Cuniculiplasma divulgatum

Class: Metabolic intermediate biosynthesis. Proteins placed by automatic annotation (unreviewed entries).

Sub-pathway: chorismate from D-erythrose 4-phosphate and phosphoenolpyruvate
Step 5 of 7: shikimate kinase (EC 2.7.1.71). Genes: CPM_1727 (A0A1R4A973)
  shikimate + ATP = 3-phosphoshikimate + ADP + H(+) [RHEA:13121]
Step 6 of 7: 3-phosphoshikimate 1-carboxyvinyltransferase (EC 2.5.1.19). Genes: aroA (CPM_1728, A0A1R4A978)
  3-phosphoshikimate + phosphoenolpyruvate = 5-O-(1-carboxyvinyl)-3-phosphoshikimate + phosphate [RHEA:21256]
Step 7 of 7: chorismate synthase (EC 4.2.3.5). Genes: aroC (CPM_0380, A0A1N5SZN5)
  5-O-(1-carboxyvinyl)-3-phosphoshikimate = chorismate + phosphate [RHEA:21020]
